Peptidoglycan biosynthesis in Anaerocolumna xylanovorans DSM 12503

Class: Cell wall biogenesis. Proteins placed by automatic annotation (unreviewed entries).

Member: D-alanine--D-alanine ligase (EC 6.3.2.4). Genes: ddl (SAMN02745217_00557, A0A1M7XZ03), ddl (SAMN02745217_03885, A0A1M7YK26), ddl (SAMN02745217_04544, A0A1M7YNB7)
  2 D-alanine + ATP = D-alanyl-D-alanine + ADP + phosphate + H(+) [RHEA:11224]
Member: UDP-N-acetylmuramate dehydrogenase (EC 1.3.1.98). Genes: murB (SAMN02745217_02051, A0A1M7Y863)
  UDP-N-acetyl-alpha-D-muramate + NADP(+) = UDP-N-acetyl-3-O-(1-carboxyvinyl)-alpha-D-glucosamine + NADPH + H(+) [RHEA:12248]
Member: glutamate racemase (EC 5.1.1.3). Genes: murI (SAMN02745217_03884, A0A1M7YJZ0)
  L-glutamate = D-glutamate [RHEA:12813]
Member: UDP-N-acetylmuramoyl-L-alanine--D-glutamate ligase (EC 6.3.2.9). Genes: murD (SAMN02745217_02507, A0A1M7YBG0)
  UDP-N-acetyl-alpha-D-muramoyl-L-alanine + D-glutamate + ATP = UDP-N-acetyl-alpha-D-muramoyl-L-alanyl-D-glutamate + ADP + phosphate + H(+) [RHEA:16429]
Member: UDP-N-acetylglucosamine 1-carboxyvinyltransferase (EC 2.5.1.7). Genes: murA (SAMN02745217_02505, A0A1M7YBQ1), murA (SAMN02745217_03920, A0A1M7YK65)
  phosphoenolpyruvate + UDP-N-acetyl-alpha-D-glucosamine = UDP-N-acetyl-3-O-(1-carboxyvinyl)-alpha-D-glucosamine + phosphate [RHEA:18681]
Member: UDP-N-acetylmuramate--L-alanine ligase (EC 6.3.2.8). Genes: murC (SAMN02745217_01713, A0A1M7Y6B4)
  UDP-N-acetyl-alpha-D-muramate + L-alanine + ATP = UDP-N-acetyl-alpha-D-muramoyl-L-alanine + ADP + phosphate + H(+) [RHEA:23372]
Member: UDP-N-acetylmuramoyl-L-alanyl-D-glutamate--2,6-diaminopimelate ligase (EC 6.3.2.13). Genes: murE (SAMN02745217_02528, A0A1M7YBV7)
  UDP-N-acetyl-alpha-D-muramoyl-L-alanyl-D-glutamate + meso-2,6-diaminopimelate + ATP = UDP-N-acetyl-alpha-D-muramoyl-L-alanyl-gamma-D-glutamyl-meso-2,6-diaminopimelate + ADP + phosphate + H(+) [RHEA:23676]
Member: peptidoglycan glycosyltransferase (EC 2.4.99.28). Genes: SAMN02745217_01709 (A0A1M7Y6F3), SAMN02745217_03401 (A0A1M7YH26)
  [GlcNAc-(1->4)-Mur2Ac(oyl-L-Ala-gamma-D-Glu-L-Lys-D-Ala-D-Ala)](n)-di-trans,octa-cis-undecaprenyl diphosphate + beta-D-GlcNAc-(1->4)-Mur2Ac(oyl-L-Ala-gamma-D-Glu-L-Lys-D-Ala-D-Ala)-di-trans,octa-cis-undecaprenyl diphosphate = [GlcNAc-(1->4)-Mur2Ac(oyl-L-Ala-gamma-D-Glu-L-Lys-D-Ala-D-Ala)](n+1)-di-trans,octa-cis-undecaprenyl diphosphate + di-trans,octa-cis-undecaprenyl diphosphate + H(+) [RHEA:23708]
Member: UDP-N-acetylmuramoyl-tripeptide--D-alanyl-D-alanine ligase (EC 6.3.2.10). Genes: murF (SAMN02745217_02527, A0A1M7YBP2)
  D-alanyl-D-alanine + UDP-N-acetyl-alpha-D-muramoyl-L-alanyl-gamma-D-glutamyl-meso-2,6-diaminopimelate + ATP = UDP-N-acetyl-alpha-D-muramoyl-L-alanyl-gamma-D-glutamyl-meso-2,6-diaminopimeloyl-D-alanyl-D-alanine + ADP + phosphate + H(+) [RHEA:28374]
Member: phospho-N-acetylmuramoyl-pentapeptide-transferase (EC 2.7.8.13). Genes: mraY (SAMN02745217_02508, A0A1M7YBE5)
  UDP-N-acetyl-alpha-D-muramoyl-L-alanyl-gamma-D-glutamyl-meso-2,6-diaminopimeloyl-D-alanyl-D-alanine + di-trans,octa-cis-undecaprenyl phosphate = di-trans,octa-cis-undecaprenyl diphospho-N-acetyl-alpha-D-muramoyl-L-alanyl-D-glutamyl-meso-2,6-diaminopimeloyl-D-alanyl-D-alanine + UMP [RHEA:28386]
Member: undecaprenyldiphospho-muramoylpentapeptide beta-N-acetylglucosaminyltransferase (EC 2.4.1.227). Genes: murG (SAMN02745217_04319, A0A1M7YMT3)
  di-trans,octa-cis-undecaprenyl diphospho-N-acetyl-alpha-D-muramoyl-L-alanyl-D-glutamyl-meso-2,6-diaminopimeloyl-D-alanyl-D-alanine + UDP-N-acetyl-alpha-D-glucosamine = di-trans,octa-cis-undecaprenyl diphospho-[N-acetyl-alpha-D-glucosaminyl-(1->4)]-N-acetyl-alpha-D-muramoyl-L-alanyl-D-glutamyl-meso-2,6-diaminopimeloyl-D-alanyl-D-alanine + UDP + H(+) [RHEA:31227]
Other members. Genes: SAMN02745217_00390 (A0A1M7XYA5), SAMN02745217_01071 (A0A1M7Y1W2), SAMN02745217_01526 (A0A1M7Y4X1), SAMN02745217_03076 (A0A1M7YF15), SAMN02745217_04184 (A0A1M7YLX9)
